Glycine, serine and threonine metabolism in Berryella intestinalis
Subsystem of KBase model GCF_000814825.1, a genome-scale metabolic model of Berryella intestinalis. It holds 12 reactions and 11 genes.
The model file names no subsystems; reactions are grouped by the subsystem or pathway that their identifiers have in BiGG, VMH, KEGG or MetaCyc, so a group may be only a fragment of its pathway.

reaction | equation | compartment | EC | gene rule | PMID
rxn00337_c0: ATP:L-aspartate 4-phosphotransferase | ATP + L-Aspartate <-> ADP + 4-Phospho-L-aspartate | cytosol | 2.7.2.4 | JI75_RS07190 | -
rxn01643_c0: L-Aspartate-4-semialdehyde:NADP+ oxidoreductase (phosphorylating) | NADPH + H+ + 4-Phospho-L-aspartate -> NADP + Phosphate + L-Aspartate4-semialdehyde | cytosol | 1.2.1.11 | JI75_RS07185 | -
rxn01301_c0: L-Homoserine:NAD+ oxidoreductase | NAD + L-Homoserine <-> NADH + H+ + L-Aspartate4-semialdehyde | cytosol | 1.1.1.3 | JI75_RS00470 | -
rxn01302_c0: L-Homoserine:NADP+ oxidoreductase | NADP + L-Homoserine <-> NADPH + H+ + L-Aspartate4-semialdehyde | cytosol | 1.1.1.3 | JI75_RS00470 | -
rxn00420_c0: O-phospho-L-serine phosphohydrolase | H2O + phosphoserine -> Phosphate + L-Serine | cytosol | 3.1.3.3 | JI75_RS01950 | -
rxn00165_c0: L-serine ammonia-lyase | L-Serine <-> NH3 + Pyruvate | cytosol | 4.2.1.13, 4.3.1.17, 4.3.1.19 | JI75_RS05310 | -
rxn00692_c0: 5,10-Methylenetetrahydrofolate:glycine hydroxymethyltransferase | H2O + Glycine + 5-10-Methylenetetrahydrofolate <-> L-Serine + Tetrahydrofolate | cytosol | 2.1.2.1 | JI75_RS01220 | -
rxn01964_c0: L-serine hydro-lyase [adding 1-C-(indol-3-yl)glycerol 3-phosphate; L-tryptophan and glyceraldehyde-3-phosphate-forming] | L-Serine + Indoleglycerol phosphate -> H2O + L-Tryptophan + Glyceraldehyde3-phosphate | cytosol | 4.2.1.20 | JI75_RS05695 and JI75_RS05690 | -
rxn01300_c0: ATP:L-homoserine O-phosphotransferase | ATP + L-Homoserine -> ADP + H+ + O-Phospho-L-homoserine | cytosol | 2.7.1.39 | - | -
rxn01069_c0: O-phospho-L-homoserine phosphate-lyase (adding water;L-threonine-forming) | H2O + O-Phospho-L-homoserine -> Phosphate + L-Threonine | cytosol | 4.2.3.1, 4.2.99.2 | JI75_RS07385 | -
rxn00737_c0: L-threonine ammonia-lyase (2-oxobutanoate-forming) | L-Threonine -> NH3 + 2-Oxobutyrate | cytosol | 4.3.1.19 | JI75_RS04880 | -
rxn00541_c0: L-threonine acetaldehyde-lyase (glycine-forming) | L-Threonine <-> Glycine + Acetaldehyde | cytosol | 4.1.2.5 | JI75_RS00410 | -